Pathway: Ether lipid metabolism - Cupriavidus cauae
KEGG pathway ccax00565
Organism: Cupriavidus cauae (Prokaryotes > Bacteria > Betaproteobacteria > Cupriavidus)
Projected from a reference pathway through KEGG orthologs, so not all of it need apply to this organism.
Class: Metabolism > Lipid metabolism

Reactions:
  O-1-Alk-1-enyl-2-acyl-sn-glycero-3-phosphoethanolamine => 1-Alkenyl-2-acylglycerol. O-1-Alk-1-enyl-2-acyl-sn-glycero-3-phosphoethanolamine + H2O <=> 1-Alkenyl-2-acylglycerol + Ethanolamine phosphate (R07381, EC 3.1.4.3). Catalysed by phospholipase C: KZ686_23780, KZ686_23935, KZ686_23940.
  O-1-Alk-1-enyl-2-acyl-sn-glycero-3-phosphoethanolamine => 2-Acyl-1-(1-alkenyl)-sn-glycero-3-phosphate. O-1-Alk-1-enyl-2-acyl-sn-glycero-3-phosphoethanolamine + H2O <=> 2-Acyl-1-(1-alkenyl)-sn-glycero-3-phosphate + Ethanolamine (R07385, EC 3.1.4.4). Catalysed by phospholipase D1/2: KZ686_19205.
  Acylglycerone phosphate => O-Alkylglycerone phosphate. Acylglycerone phosphate + Long-chain alcohol <=> O-Alkylglycerone phosphate + Long-chain acid anion (R04311, EC 2.5.1.26). Catalysed by alkyldihydroxyacetonephosphate synthase: KZ686_23315.
